GDP-alpha-D-mannose biosynthesis in Eremothecium cymbalariae DBVPG#7215

Class: Nucleotide-sugar biosynthesis. Proteins placed by automatic annotation (unreviewed entries).

Sub-pathway: alpha-D-mannose 1-phosphate from D-fructose 6-phosphate
Step 1 of 2: mannose-6-phosphate isomerase (EC 5.3.1.8). Genes: Ecym_4481 (G8JU18)
  D-mannose 6-phosphate = D-fructose 6-phosphate [RHEA:12356]
Step 2 of 2: phosphomannomutase (EC 5.4.2.8). Genes: Ecym_1533 (G8JMT8)
  alpha-D-mannose 1-phosphate = D-mannose 6-phosphate [RHEA:11140]

Sub-pathway: GDP-alpha-D-mannose from alpha-D-mannose 1-phosphate (GTP route)
Step 1 of 1: mannose-1-phosphate guanylyltransferase (EC 2.7.7.13). Genes: Ecym_2782 (G8JQ17)
  alpha-D-mannose 1-phosphate + GTP + H(+) = GDP-alpha-D-mannose + diphosphate [RHEA:15229]
